Flavobacterium_frigidarium_S12_bc09_testmultiplegenomes (TheMEMOLab/SalmonMicrobialGenomeAtlas_SMGA): Alanine, aspartate and glutamate metabolism
Organism: Flavobacterium frigidarium
17 reactions and 28 genes.
The model file names no subsystems; reactions are grouped by the subsystem or pathway that their identifiers have in BiGG, VMH, KEGG or MetaCyc, so a group may be only a fragment of its pathway.

reaction | equation | compartment | EC | gene rule | PMID
Carbon dioxide ammonia ligase ADP forming carbamate phosphorylating | 2 ATP + H2O + CO2 + Ammonium → 3 H+ + 2 ADP + Phosphate + Carbamoyl phosphate | cytosol | 6.3.4.16, 6.3.4.16- | Flavobacterium_frigidarium_S12_bc09__testmultiplegenomes.RAST.CDS.2353 | -
L Alanine NAD plus oxidoreductase deaminating | H2O + Nicotinamide adenine dinucleotide + L-Alanine ⇌ H+ + Pyruvate + Ammonium + Nicotinamide adenine dinucleotide - reduced | cytosol | 1.4.1.1 | Flavobacterium_frigidarium_S12_bc09__testmultiplegenomes.RAST.CDS.1570 | -
L Alanine 2 oxoglutarate aminotransferase | 2-Oxoglutarate + L-Alanine ⇌ Pyruvate + L-Glutamate | cytosol | 2.6.1.2 | Flavobacterium_frigidarium_S12_bc09__testmultiplegenomes.RAST.CDS.2414 | -
L Glutamate NADP plus oxidoreductase transaminating | Nicotinamide adenine dinucleotide phosphate + 2 L-Glutamate ⇌ H+ + Nicotinamide adenine dinucleotide phosphate - reduced + 2-Oxoglutarate + L-Glutamine | cytosol | 1.4.1.13 | (Flavobacterium_frigidarium_S12_bc09__testmultiplegenomes.RAST.CDS.2757 or Flavobacterium_frigidarium_S12_bc09__testmultiplegenomes.RAST.CDS.626 or Flavobacterium_frigidarium_S12_bc09__testmultiplegenomes.RAST.CDS.2535 or Flavobacterium_frigidarium_S12_bc09__testmultiplegenomes.RAST.CDS.751) and Flavobacterium_frigidarium_S12_bc09__testmultiplegenomes.RAST.CDS.750 | -
L glutamate NAD plus oxidoreductase deaminating | H2O + Nicotinamide adenine dinucleotide + L-Glutamate ⇌ H+ + Ammonium + Nicotinamide adenine dinucleotide - reduced + 2-Oxoglutarate | cytosol | 1.4.1.2, 1.4.1.3, 1.4.1.4 | Flavobacterium_frigidarium_S12_bc09__testmultiplegenomes.RAST.CDS.843 | -
L Glutamate NADP plus oxidoreductase deaminating | H2O + Nicotinamide adenine dinucleotide phosphate + L-Glutamate ⇌ H+ + Ammonium + Nicotinamide adenine dinucleotide phosphate - reduced + 2-Oxoglutarate | cytosol | 1.4.1.3, 1.4.1.4 | (Flavobacterium_frigidarium_S12_bc09__testmultiplegenomes.RAST.CDS.751 or Flavobacterium_frigidarium_S12_bc09__testmultiplegenomes.RAST.CDS.2535 or Flavobacterium_frigidarium_S12_bc09__testmultiplegenomes.RAST.CDS.2757 or Flavobacterium_frigidarium_S12_bc09__testmultiplegenomes.RAST.CDS.626) or Flavobacterium_frigidarium_S12_bc09__testmultiplegenomes.RAST.CDS.750 or (Flavobacterium_frigidarium_S12_bc09__testmultiplegenomes.RAST.CDS.63 or Flavobacterium_frigidarium_S12_bc09__testmultiplegenomes.RAST.CDS.843) | -
L Aspartate 2 oxoglutarate aminotransferase | 2-Oxoglutarate + L-Aspartate ⇌ L-Glutamate + Oxaloacetate | cytosol | 2.6.1.1 | Flavobacterium_frigidarium_S12_bc09__testmultiplegenomes.RAST.CDS.2797 or (Flavobacterium_frigidarium_S12_bc09__testmultiplegenomes.RAST.CDS.476 or Flavobacterium_frigidarium_S12_bc09__testmultiplegenomes.RAST.CDS.669 or Flavobacterium_frigidarium_S12_bc09__testmultiplegenomes.RAST.CDS.2797) | -
L Glutamate ammonia ligase ADP forming | ATP + Ammonium + L-Glutamate → H+ + ADP + Phosphate + L-Glutamine | cytosol | 6.3.1.2 | Flavobacterium_frigidarium_S12_bc09__testmultiplegenomes.RAST.CDS.2379 | -
L Glutamine amidohydrolase | H2O + L-Glutamine → Ammonium + L-Glutamate | cytosol | 3.5.1.2, 3.5.1.38, 6.3.5.4 | Flavobacterium_frigidarium_S12_bc09__testmultiplegenomes.RAST.CDS.2420 or Flavobacterium_frigidarium_S12_bc09__testmultiplegenomes.RAST.CDS.2490 or Flavobacterium_frigidarium_S12_bc09__testmultiplegenomes.RAST.CDS.2676 | -
S 1 pyrroline 5 carboxylate NADP plus oxidoreductase | 2 H2O + Nicotinamide adenine dinucleotide phosphate + 1-Pyrroline-5-carboxylate ⇌ H+ + L-Glutamate + Nicotinamide adenine dinucleotide phosphate - reduced | cytosol | 1.5.1.12 | Flavobacterium_frigidarium_S12_bc09__testmultiplegenomes.RAST.CDS.479 | -
L glutamine D fructose 6 phosphate isomerase deaminating | L-Glutamine + D-Fructose 6-phosphate ⇌ L-Glutamate + D-Glucosamine 6-phosphate | cytosol | 2.6.1.16 | Flavobacterium_frigidarium_S12_bc09__testmultiplegenomes.RAST.CDS.3121 or Flavobacterium_frigidarium_S12_bc09__testmultiplegenomes.RAST.CDS.3122 | -
L aspartate L glutamine amido ligase AMP forming | ATP + H2O + L-Glutamine + L-Aspartate → 2 H+ + Diphosphate + AMP + L-Glutamate + L-Asparagine | cytosol | 6.3.5.4 | Flavobacterium_frigidarium_S12_bc09__testmultiplegenomes.RAST.CDS.729 or Flavobacterium_frigidarium_S12_bc09__testmultiplegenomes.RAST.CDS.731 | -
L Asparagine amidohydrolase | H2O + L-Asparagine → Ammonium + L-Aspartate | cytosol | 3.5.1.1, 3.5.1.38 | Flavobacterium_frigidarium_S12_bc09__testmultiplegenomes.RAST.CDS.3068 | -
aspartate racemase | L-Aspartate ⇌ D-Aspartate | cytosol | 5.1.1.13 | Flavobacterium_frigidarium_S12_bc09__testmultiplegenomes.RAST.CDS.1498 | -
L Citrulline L aspartate ligase AMP forming | ATP + L-Aspartate + L-Citrulline → 2 H+ + Diphosphate + AMP + N(omega)-(L-Arginino)succinate | cytosol | 6.3.4.5 | Flavobacterium_frigidarium_S12_bc09__testmultiplegenomes.RAST.CDS.1420 | -
2 Nomega L argininosuccinate arginine lyase fumarate forming | N(omega)-(L-Arginino)succinate ⇌ L-Arginine + Fumarate | cytosol | 4.3.2.1 | Flavobacterium_frigidarium_S12_bc09__testmultiplegenomes.RAST.CDS.1412 | -
Succinate semialdehyde NAD plus oxidoreductase | H2O + Nicotinamide adenine dinucleotide + Succinic semialdehyde → 2 H+ + Nicotinamide adenine dinucleotide - reduced + Succinate | cytosol | 1.2.1.16, 1.2.1.24 | Flavobacterium_frigidarium_S12_bc09__testmultiplegenomes.RAST.CDS.1575 or Flavobacterium_frigidarium_S12_bc09__testmultiplegenomes.RAST.CDS.1342 | -

Genes: Flavobacterium_frigidarium_S12_bc09__testmultiplegenomes.RAST.CDS.2757, Flavobacterium_frigidarium_S12_bc09__testmultiplegenomes.RAST.CDS.626, Flavobacterium_frigidarium_S12_bc09__testmultiplegenomes.RAST.CDS.2535, Flavobacterium_frigidarium_S12_bc09__testmultiplegenomes.RAST.CDS.751, Flavobacterium_frigidarium_S12_bc09__testmultiplegenomes.RAST.CDS.750, Flavobacterium_frigidarium_S12_bc09__testmultiplegenomes.RAST.CDS.2353, Flavobacterium_frigidarium_S12_bc09__testmultiplegenomes.RAST.CDS.843, Flavobacterium_frigidarium_S12_bc09__testmultiplegenomes.RAST.CDS.63, Flavobacterium_frigidarium_S12_bc09__testmultiplegenomes.RAST.CDS.2379, Flavobacterium_frigidarium_S12_bc09__testmultiplegenomes.RAST.CDS.2420, Flavobacterium_frigidarium_S12_bc09__testmultiplegenomes.RAST.CDS.2490, Flavobacterium_frigidarium_S12_bc09__testmultiplegenomes.RAST.CDS.2676, Flavobacterium_frigidarium_S12_bc09__testmultiplegenomes.RAST.CDS.2414, Flavobacterium_frigidarium_S12_bc09__testmultiplegenomes.RAST.CDS.2797, Flavobacterium_frigidarium_S12_bc09__testmultiplegenomes.RAST.CDS.476, Flavobacterium_frigidarium_S12_bc09__testmultiplegenomes.RAST.CDS.669, Flavobacterium_frigidarium_S12_bc09__testmultiplegenomes.RAST.CDS.1570, Flavobacterium_frigidarium_S12_bc09__testmultiplegenomes.RAST.CDS.3068, Flavobacterium_frigidarium_S12_bc09__testmultiplegenomes.RAST.CDS.1498, Flavobacterium_frigidarium_S12_bc09__testmultiplegenomes.RAST.CDS.729, Flavobacterium_frigidarium_S12_bc09__testmultiplegenomes.RAST.CDS.731, Flavobacterium_frigidarium_S12_bc09__testmultiplegenomes.RAST.CDS.479, Flavobacterium_frigidarium_S12_bc09__testmultiplegenomes.RAST.CDS.1575, Flavobacterium_frigidarium_S12_bc09__testmultiplegenomes.RAST.CDS.1342, Flavobacterium_frigidarium_S12_bc09__testmultiplegenomes.RAST.CDS.3121, Flavobacterium_frigidarium_S12_bc09__testmultiplegenomes.RAST.CDS.3122, Flavobacterium_frigidarium_S12_bc09__testmultiplegenomes.RAST.CDS.1412, Flavobacterium_frigidarium_S12_bc09__testmultiplegenomes.RAST.CDS.1420